Organism: Saccharophagus degradans 2-40, genome GCF_000013665.1 (Gammaproteobacteria); 4 of 7 orthologous groups of one pathway present.

- Dcd, dCTP deaminase (COG0717; EC 3.5.4.13): SDE_RS12545 (WP_011468873.1, 189 aa)
- Dut2, Dimeric dUTPase (COG4508; EC 3.6.1.23): SDE_RS08680 (WP_011468138.1, 204 aa)
- ThyA, Thymidylate synthase (COG0207; EC 2.1.1.45): SDE_RS01855 (WP_011466838.1, 277 aa)
- Tmk, Thymidylate kinase (COG0125; EC 2.7.4.9): SDE_RS08565 (WP_011468116.1, 208 aa)
Not found in this genome: NrdD (COG1328), Dut (COG0756), ThyX (COG1351)

Pathway or system: Thymidylate biosynthesis.
